Organism: Candidatus Fokinia solitaria. Proteins placed by automatic annotation (unreviewed entries).

Sub-pathway: glycine from L-serine
Step 1 of 1: glycine hydroxymethyltransferase (EC 2.1.2.1). Genes: glyA (Fsol_00225, A0A2U8BRR6)
  (6R)-5,10-methylene-5,6,7,8-tetrahydrofolate + glycine + H2O = (6S)-5,6,7,8-tetrahydrofolate + L-serine [RHEA:15481]

Pathway: glycine biosynthesis (amino-acid biosynthesis) in Candidatus Fokinia solitaria.
